Organism: Carex littledalei. Proteins placed by automatic annotation (unreviewed entries).

Sub-pathway: (S)-tetrahydrodipicolinate from L-aspartate
Step 1 of 4: aspartate kinase (EC 2.7.2.4). Genes: FCM35_KLT00243 (A0A833RA75), FCM35_KLT21050 (A0A833RE85)
  L-aspartate + ATP = 4-phospho-L-aspartate + ADP [RHEA:23776]
Step 1 of 4: aspartate kinase (EC 2.7.2.4); homoserine dehydrogenase (EC 1.1.1.3). Genes: FCM35_KLT18239 (A0A833RA71)
  L-aspartate + ATP = 4-phospho-L-aspartate + ADP [RHEA:23776]
  L-homoserine + NADP(+) = L-aspartate 4-semialdehyde + NADPH + H(+) [RHEA:15761]
  L-homoserine + NAD(+) = L-aspartate 4-semialdehyde + NADH + H(+) [RHEA:15757]
Step 2 of 4: aspartate-semialdehyde dehydrogenase (EC 1.2.1.11). Genes: FCM35_KLT11492 (A0A833QBU8)
  L-aspartate 4-semialdehyde + phosphate + NADP(+) = 4-phospho-L-aspartate + NADPH + H(+) [RHEA:24284]
Step 3 of 4: 4-hydroxy-tetrahydrodipicolinate synthase (EC 4.3.3.7). Genes: FCM35_KLT07291 (A0A833QYH6), FCM35_KLT15960 (A0A833RWP0)
  L-aspartate 4-semialdehyde + pyruvate = (2S,4S)-4-hydroxy-2,3,4,5-tetrahydrodipicolinate + H2O + H(+) [RHEA:34171]

Sub-pathway: DL-2,6-diaminopimelate from LL-2,6-diaminopimelate
Step 1 of 1: diaminopimelate epimerase (EC 5.1.1.7). Genes: FCM35_KLT05297 (A0A833V9N0)
  (2S,6S)-2,6-diaminopimelate = meso-2,6-diaminopimelate [RHEA:15393]

Pathway: L-lysine biosynthesis via DAP pathway (amino-acid biosynthesis) in Carex littledalei.
